MapMan bin: Cellular respiration > pyruvate oxidation > mitochondrial pyruvate dehydrogenase complex > component E2
Species: Punica granatum
Database: MapMan bin assignment (PLAZA 5.0)
Identifier: 2.2.1.2
Parent bin: Cellular respiration > pyruvate oxidation > mitochondrial pyruvate dehydrogenase complex

Genes assigned to this bin (2):
- PGR044G1783
- PGR031G0906
